Siroheme biosynthesis in Leptospira fainei serovar Hurstbridge str. BUT 6

Class: Porphyrin-containing compound metabolism. Proteins placed by automatic annotation (unreviewed entries).

Sub-pathway: sirohydrochlorin from precorrin-2
Step 1 of 1: precorrin-2 dehydrogenase (EC 1.3.1.76). Genes: LEP1GSC058_3508 (S3UUJ8)
  precorrin-2 + NAD(+) = sirohydrochlorin + NADH + 2 H(+) [RHEA:15613]
